MapMan bin: RNA biosynthesis > DNA-dependent RNA polymerase (Pol) complexes > Pol I-V shared regulatory components
Species: Eragrostis curvula
Database: MapMan bin assignment (PLAZA 5.0)
Identifier: 15.1.6
Parent bin: RNA biosynthesis > DNA-dependent RNA polymerase (Pol) complexes
Child terms with annotated genes: RNA biosynthesis > DNA-dependent RNA polymerase (Pol) complexes > Pol I-V shared regulatory components > subunit 3 (2); RNA biosynthesis > DNA-dependent RNA polymerase (Pol) complexes > Pol I-V shared regulatory components > subunit 12 (2); RNA biosynthesis > DNA-dependent RNA polymerase (Pol) complexes > Pol I-V shared regulatory components > subunit 4 (2); RNA biosynthesis > DNA-dependent RNA polymerase (Pol) complexes > Pol I-V shared regulatory components > subunit 5 (7); RNA biosynthesis > DNA-dependent RNA polymerase (Pol) complexes > Pol I-V shared regulatory components > subunit 6 (3); RNA biosynthesis > DNA-dependent RNA polymerase (Pol) complexes > Pol I-V shared regulatory components > subunit 7 (1); RNA biosynthesis > DNA-dependent RNA polymerase (Pol) complexes > Pol I-V shared regulatory components > subunit 8 (3); RNA biosynthesis > DNA-dependent RNA polymerase (Pol) complexes > Pol I-V shared regulatory components > subunit 9 (12); RNA biosynthesis > DNA-dependent RNA polymerase (Pol) complexes > Pol I-V shared regulatory components > subunit 10 (3); RNA biosynthesis > DNA-dependent RNA polymerase (Pol) complexes > Pol I-V shared regulatory components > subunit 11 (4)

RNA biosynthesis > DNA-dependent RNA polymerase (Pol) complexes > Pol I-V shared regulatory components > subunit 3 (2):
EJB05_44321, EJB05_44322

RNA biosynthesis > DNA-dependent RNA polymerase (Pol) complexes > Pol I-V shared regulatory components > subunit 12 (2):
EJB05_12981, EJB05_13022

RNA biosynthesis > DNA-dependent RNA polymerase (Pol) complexes > Pol I-V shared regulatory components > subunit 4 (2):
EJB05_25477, EJB05_19836

RNA biosynthesis > DNA-dependent RNA polymerase (Pol) complexes > Pol I-V shared regulatory components > subunit 5 (7):
EJB05_38987, EJB05_04246, EJB05_16625, EJB05_02215, EJB05_16579, EJB05_55047, EJB05_29622

RNA biosynthesis > DNA-dependent RNA polymerase (Pol) complexes > Pol I-V shared regulatory components > subunit 6 (3):
EJB05_05833, EJB05_12811, EJB05_50579

RNA biosynthesis > DNA-dependent RNA polymerase (Pol) complexes > Pol I-V shared regulatory components > subunit 7 (1):
EJB05_35449

RNA biosynthesis > DNA-dependent RNA polymerase (Pol) complexes > Pol I-V shared regulatory components > subunit 8 (3):
EJB05_03445, EJB05_03568, EJB05_41135

RNA biosynthesis > DNA-dependent RNA polymerase (Pol) complexes > Pol I-V shared regulatory components > subunit 9 (12):
EJB05_00606, EJB05_01100, EJB05_11270, EJB05_20986, EJB05_25929, EJB05_25953, EJB05_39072, EJB05_49483, EJB05_49491, EJB05_49492, EJB05_49499, EJB05_57013

RNA biosynthesis > DNA-dependent RNA polymerase (Pol) complexes > Pol I-V shared regulatory components > subunit 10 (3):
EJB05_28805 EJB05_28781 EJB05_02557

RNA biosynthesis > DNA-dependent RNA polymerase (Pol) complexes > Pol I-V shared regulatory components > subunit 11 (4):
EJB05_02731, EJB05_14864, EJB05_28331, EJB05_28354
